UMP biosynthesis via salvage pathway in Mycobacterium rhizamassiliense

Class: Pyrimidine metabolism. Proteins placed by automatic annotation (unreviewed entries).

Sub-pathway: UMP from uracil
Step 1 of 1: uracil phosphoribosyltransferase (EC 2.4.2.9). Genes: upp (MRAB57_428, A0A2U3NM67)
  UMP + diphosphate = 5-phospho-alpha-D-ribose 1-diphosphate + uracil [RHEA:13017]
